Organism: Pediococcus cellicola. Proteins placed by automatic annotation (unreviewed entries).

Sub-pathway: D-fructose 6-phosphate from N-acetylneuraminate
Step 3 of 5: N-acylglucosamine-6-phosphate 2-epimerase (EC 5.1.3.9). Genes: nanE (IV80_GL000570, A0A0R2ITP7)
  an N-acyl-D-glucosamine 6-phosphate = an N-acyl-D-mannosamine 6-phosphate [RHEA:23932]
Step 5 of 5: glucosamine-6-phosphate deaminase (EC 3.5.99.6). Genes: nagB (IV80_GL000898, A0A0R2IRF4)
  alpha-D-glucosamine 6-phosphate + H2O = beta-D-fructose 6-phosphate + NH4(+) [RHEA:12172]

Pathway: N-acetylneuraminate degradation (amino-sugar metabolism) in Pediococcus cellicola.
